Ubiquinone biosynthesis in Tanticharoenia sakaeratensis NBRC 103193

Class: Cofactor biosynthesis. Proteins placed by automatic annotation (unreviewed entries).

Member: 4-hydroxybenzoate polyprenyltransferase (EC 2.5.1.39). Genes: ubiA (Tasa_009_038, A0A0D6MJ12)
  all-trans-octaprenyl diphosphate + 4-hydroxybenzoate = 4-hydroxy-3-(all-trans-octaprenyl)benzoate + diphosphate [RHEA:27782]
Member: 2-methoxy-6-polyprenyl-1,4-benzoquinol methylase (EC 2.1.1.201); demethylmenaquinone methyltransferase (EC 2.1.1.163). Genes: ubiE (Tasa_009_244, A0A0D6MIG7), ubiE (Tasa_015_036, A0A0D6MK86)
  a 2-methoxy-6-(all-trans-polyprenyl)benzene-1,4-diol + S-adenosyl-L-methionine = a 5-methoxy-2-methyl-3-(all-trans-polyprenyl)benzene-1,4-diol + S-adenosyl-L-homocysteine + H(+) [RHEA:28286]
  a 2-demethylmenaquinol + S-adenosyl-L-methionine = a menaquinol + S-adenosyl-L-homocysteine + H(+) [RHEA:42640]
Other members. Genes: Tasa_007_034 (A0A0D6MHR0), Tasa_010_102 (A0A0D6MJB7)
